MapMan bin: Cellular respiration > oxidative phosphorylation > alternative NAD(P)H dehydrogenase activities > type-II NAD(P)H dehydrogenase activities
Species: Zostera marina
Database: MapMan bin assignment (PLAZA 5.0)
Identifier: 2.4.2.1
Parent bin: Cellular respiration > oxidative phosphorylation > alternative NAD(P)H dehydrogenase activities
Child terms with annotated genes: Cellular respiration > oxidative phosphorylation > alternative NAD(P)H dehydrogenase activities > type-II NAD(P)H dehydrogenase activities > NAD(P)H dehydrogenase (NDA) (1); Cellular respiration > oxidative phosphorylation > alternative NAD(P)H dehydrogenase activities > type-II NAD(P)H dehydrogenase activities > NAD(P)H dehydrogenase (NDB) (3); Cellular respiration > oxidative phosphorylation > alternative NAD(P)H dehydrogenase activities > type-II NAD(P)H dehydrogenase activities > NAD(P)H dehydrogenase (NDC) (1)

Cellular respiration > oxidative phosphorylation > alternative NAD(P)H dehydrogenase activities > type-II NAD(P)H dehydrogenase activities > NAD(P)H dehydrogenase (NDA) (1):
- Zosma02g21650

Cellular respiration > oxidative phosphorylation > alternative NAD(P)H dehydrogenase activities > type-II NAD(P)H dehydrogenase activities > NAD(P)H dehydrogenase (NDB) (3):
- Zosma03g24910
- Zosma05g27240
- Zosma06g20690

Cellular respiration > oxidative phosphorylation > alternative NAD(P)H dehydrogenase activities > type-II NAD(P)H dehydrogenase activities > NAD(P)H dehydrogenase (NDC) (1):
Zosma03g22910
